Type II secretion/Type IV pili in Glaciimonas PAMC28666

Genome GCF_016917355.1 (Betaproteobacteria); 23 of 27 orthologous groups present.

- FimT, Type IV pilus assembly protein FimT or FimU (COG4970): JQN73_RS07940 (WP_205322538.1, 181 aa), JQN73_RS13875 (WP_205319469.1, 194 aa), JQN73_RS14430 (WP_205319566.1, 158 aa), JQN73_RS20250 (WP_240162340.1, 166 aa)
- GspC, Type II secretion system/type IV pili GspC/PulC/PilP protein, contains PDZ domain (COG3031): JQN73_RS16050 (WP_205319840.1, 184 aa), JQN73_RS20200 (WP_205320713.1, 164 aa)
- GspD, Type II/type III secretion systems/type IV pilus secretin GspD/PulD/PilQ/YscC/InvG/EscC/HrcC,GspD/ SctC family (COG1450): JQN73_RS00515 (WP_205321168.1, 567 aa), JQN73_RS16035 (WP_240162294.1, 777 aa), JQN73_RS18815 (WP_205320478.1, 563 aa), JQN73_RS20215 (WP_205320716.1, 750 aa), JQN73_RS21315 (WP_205320907.1, 750 aa)
- GspE, Type II secretion system/type IV pilus assembly ATPase GspE/PulE/PilB (COG2804): JQN73_RS00565 (WP_205321178.1, 567 aa), JQN73_RS03930 (WP_205321849.1, 190 aa), JQN73_RS06480 (WP_205322288.1, 574 aa), JQN73_RS11505 (WP_205318936.1, 796 aa), JQN73_RS16040 (WP_205319838.1, 499 aa), JQN73_RS18650 (WP_205320447.1, 593 aa), JQN73_RS20210 (WP_205320715.1, 484 aa), JQN73_RS21340 (WP_240162354.1, 585 aa)
- GspF, Type II secretion system/type IV pilus membrane platform protein GspF/PulF/PilC (COG1459): JQN73_RS00570 (WP_205321179.1, 411 aa), JQN73_RS06485 (WP_205322289.1, 413 aa), JQN73_RS16045 (WP_205319839.1, 405 aa), JQN73_RS20205 (WP_205320714.1, 406 aa), JQN73_RS21345 (WP_205320912.1, 390 aa)
- GspL, Type II secretion system/type IV pilus alignment protein GspL/PulL/PilM (COG4972): JQN73_RS00495 (WP_240162373.1, 324 aa), JQN73_RS10155 (WP_205322900.1, 359 aa)
- GspM, Type II secretion system/type IV pilus alignment protein GspM/PulM/PilN (COG3166): JQN73_RS00500 (WP_205321166.1, 270 aa), JQN73_RS10160 (WP_205322901.1, 205 aa)
- GspN, Type II secretion system protein GspN/PulN (COG6001): JQN73_RS16030 (WP_205319837.1, 261 aa), JQN73_RS20220 (WP_205320717.1, 276 aa)
- GspO, Type II secretion system/type IV prepilin peptidase GspO/PulO/PilD (COG1989): JQN73_RS06495 (WP_205322291.1, 296 aa)
- GspO, Type II secretion system/type IV prepilin peptidase GspO/PulO/PilD (COG2165): JQN73_RS00555 (WP_205321176.1, 278 aa), JQN73_RS15995 (WP_205319831.1, 155 aa), JQN73_RS16000 (WP_205319832.1, 163 aa), JQN73_RS20245 (WP_240162339.1, 136 aa), JQN73_RS20255 (WP_205320722.1, 152 aa), JQN73_RS21305 (WP_205320905.1, 126 aa), JQN73_RS21310 (WP_205320906.1, 174 aa), JQN73_RS21355 (WP_205323514.1, 144 aa), JQN73_RS22690 (WP_205321173.1, 128 aa), JQN73_RS22695 (WP_205321174.1, 160 aa), JQN73_RS22715 (WP_205320858.1, 127 aa)
- ComE, Type II secretion system/DNA uptake membrane channel ComE/HofQ (COG4796): JQN73_RS10175 (WP_240162551.1, 719 aa)
- PulJ, Type II secretion system protein PulJ/XcpW (COG4795): JQN73_RS16010 (WP_205319833.1, 240 aa), JQN73_RS20240 (WP_205320721.1, 223 aa)
- PilO, Type II secretion system/type IV pilus alignment protein PilO (COG3167): JQN73_RS10165 (WP_205322902.1, 219 aa)
- FimV, Type IV pilus assembly protein FimV (COG3170): JQN73_RS21265 (WP_240162353.1, 958 aa)
- PilA, Type IV pilus major pilin PilA (COG4969): JQN73_RS22705 (WP_304607806.1, 157 aa)
- PilE, Type IV pilus minor pilin/pseudopilin PilE (COG4968): JQN73_RS00985 (WP_304607800.1, 169 aa), JQN73_RS13850 (WP_205319464.1, 145 aa), JQN73_RS22625 (WP_205322542.1, 146 aa)
- PilF, Type IV pilus assembly pilotin PilF, contains TPR repeats (COG3063): JQN73_RS01485 (WP_205321336.1, 264 aa), JQN73_RS20875 (WP_205320828.1, 1249 aa)
- PilJ, PilJ domain of type IV pilus chemoreceptor PilJ (COG6004): JQN73_RS12300 (WP_205319074.1, 783 aa)
- PilT, Type IV pilus retraction ATPase PilT/PilU (COG2805): JQN73_RS12060 (WP_205319030.1, 347 aa), JQN73_RS17810 (WP_205320306.1, 379 aa)
- PilV, Type IV pilus minor pilin/pseudopilin PilV (COG4967): JQN73_RS00550 (WP_205321175.1, 192 aa), JQN73_RS07945 (WP_205322539.1, 180 aa), JQN73_RS08770 (WP_205322681.1, 182 aa), JQN73_RS13870 (WP_205319468.1, 184 aa)
- PilW, Type IV pilus minor pilin/pseudopilin PilW (COG4966): JQN73_RS07950 (WP_240162473.1, 377 aa), JQN73_RS13865 (WP_205319467.1, 304 aa), JQN73_RS14435 (WP_205319567.1, 324 aa), JQN73_RS14670 (WP_205319605.1, 433 aa)
- PilX, Type IV pilus assembly protein PilX (COG4726): JQN73_RS07955 (WP_205322541.1, 191 aa), JQN73_RS08775 (WP_205322682.1, 188 aa), JQN73_RS13860 (WP_205319466.1, 145 aa)
- PilY1, Type IV pilus tip-associated adhesin PilY1 (COG3419): JQN73_RS07960 (WP_240162474.1, 1168 aa), JQN73_RS08780 (WP_205322683.1, 656 aa), JQN73_RS13855 (WP_205319465.1, 1105 aa)
Not found in this genome: EpsS (COG6003), GspS (COG6002), PilX2 (COG6006), PilY2 (COG6005)
